Peroxisomal fatty acid beta-oxidation in Massarina eburnea CBS 473.64

Class: Lipid metabolism. Proteins placed by automatic annotation (unreviewed entries).

Member: acyl-CoA oxidase (EC 1.3.3.6). Genes: P280DRAFT_425404 (A0A6A6S250), P280DRAFT_447462 (A0A6A6S680)
  a 2,3-saturated acyl-CoA + O2 = a (2E)-enoyl-CoA + H2O2 [RHEA:38959]
